# Flagellar assembly - Acinetobacter baylyi
KEGG pathway aci02040
Organism: Acinetobacter baylyi (Prokaryotes > Bacteria > other Gammaproteobacteria > Acinetobacter)
Derived from the reference map by orthology, which does not show that the pathway is active here.
Class: Cellular Processes > Cell motility

Genes
  rpoD (ACIAD2925): RNA polymerase primary sigma factor [K03086]
  rpoN (ACIAD0657): RNA polymerase sigma-54 factor [K03092]
